Histidine metabolism in Pacificimonas flava JLT2015
Subsystem of EMBL GEMs Pacificimonas flava JLT2015, a genome-scale metabolic model of Pacificimonas flava JLT2015. It holds 15 reactions and 19 genes.
The model file names no subsystems; reactions are grouped by the subsystem or pathway that their identifiers have in BiGG, VMH, KEGG or MetaCyc, so a group may be only a fragment of its pathway.

reaction | equation | compartment | EC | gene rule | PMID
PRPPS: Phosphoribosylpyrophosphate synthetase | ATP + Alpha-D-Ribose 5-phosphate <=> AMP + H+ + 5-Phospho-alpha-D-ribose 1-diphosphate | cytosol | 2.7.6.1 | WP_008600699.1 | -
ATPPRT: ATP phosphoribosyltransferase | ATP + 5-Phospho-alpha-D-ribose 1-diphosphate => Diphosphate + 1-(5-Phosphoribosyl)-ATP | cytosol | 2.4.2.17 | WP_008603744.1 | -
PRATPP: Phosphoribosyl-ATP pyrophosphatase | H2O + 1-(5-Phosphoribosyl)-ATP => H+ + Diphosphate + 1-(5-Phosphoribosyl)-AMP | cytosol | 3.6.1.31 | WP_008602551.1 or WP_008603718.1 | -
PRAMPC: Phosphoribosyl-AMP cyclohydrolase | H2O + 1-(5-Phosphoribosyl)-AMP => 1-(5-Phosphoribosyl)-5-[(5-phosphoribosylamino)methylideneamino]imidazole-4-carboxamide | cytosol | 3.5.4.19 | WP_008602551.1 | -
PRMICI: 1-(5-phosphoribosyl)-5-[(5-phosphoribosylamino)methylideneamino)imidazole-4-carboxamide isomerase | 1-(5-Phosphoribosyl)-5-[(5-phosphoribosylamino)methylideneamino]imidazole-4-carboxamide <=> 5-[(5-phospho-1-deoxyribulos-1-ylamino)methylideneamino]-1-(5-phosphoribosyl)imidazole-4-carboxamide | cytosol | 5.3.1.16 | WP_008603720.1 | -
IG3PS: Imidazole-glycerol-3-phosphate synthase | L-Glutamine + 5-[(5-phospho-1-deoxyribulos-1-ylamino)methylideneamino]-1-(5-phosphoribosyl)imidazole-4-carboxamide => 5-Amino-1-(5-Phospho-D-ribosyl)imidazole-4-carboxamide + D-erythro-1-(Imidazol-4-yl)glycerol 3-phosphate + L-Glutamate + H+ | cytosol | 4.1.3.- | WP_008603719.1 or (WP_008603719.1 and WP_008603721.1) | -
IGPDH: Imidazoleglycerol-phosphate dehydratase | D-erythro-1-(Imidazol-4-yl)glycerol 3-phosphate => H2O + 3-(Imidazol-4-yl)-2-oxopropyl phosphate | cytosol | 4.2.1.19 | WP_008603722.1 | -
HSTPT: Histidinol-phosphate transaminase | L-Glutamate + 3-(Imidazol-4-yl)-2-oxopropyl phosphate => 2-Oxoglutarate + L-Histidinol phosphate | cytosol | 2.6.1.9 | WP_008601312.1 | -
HISTP: Histidinol-phosphatase | H2O + L-Histidinol phosphate => L-Histidinol + Phosphate | cytosol | 3.1.3.15 | WP_008603722.1 or WP_038280976.1 | -
HISTD: Histidinol dehydrogenase | H2O + L-Histidinol + 2 NAD+ => 3 H+ + L-Histidine + 2 NADH | cytosol | 1.1.1.23 | WP_008603745.1 | -
HISDr: Histidase r | L-Histidine => Ammonium + Urocanate | cytosol | 4.3.1.3 | WP_008601053.1 or WP_008601778.1 | -
URCN: Urocanase | H2O + Urocanate => 4-Imidazolone-5-propanoate | cytosol | 4.2.1.49 | WP_008601062.1 | -
IZPN: Imidazolonepropionase | H2O + 4-Imidazolone-5-propanoate => H+ + N-Formimidoyl-L-glutamate | cytosol | 3.5.2.7 | WP_008601059.1 or WP_008601067.1 or WP_008601417.1 | -
FORGLUIH | 2 H+ + H2O + N-Formimidoyl-L-glutamate => Ammonia + N-Formyl-L-glutamate | cytosol | 3.5.3.13 | WP_008601069.1 | -
NFORGLUAH: N-Formyl-L-glutamate amidohydrolase | H2O + N-Formyl-L-glutamate => Formate + L-Glutamate + 2 H+ | cytosol | 3.5.1.68 | WP_008601051.1 | -

Genes: WP_008603744.1, WP_008601069.1, WP_008601053.1, WP_008601778.1, WP_008603745.1, WP_008603722.1, WP_038280976.1, WP_008601312.1, WP_008603719.1, WP_008603721.1, WP_008601059.1, WP_008601067.1, WP_008601417.1, WP_008601051.1, WP_008602551.1, WP_008603718.1, WP_008603720.1, WP_008600699.1, WP_008601062.1